# Predicted complex POLD1-POLD2-POLD3-POLD4 and others
Organism: Homo sapiens
Complex Portal accession: CPX-16892

Components:
REV3L (DNA polymerase zeta catalytic subunit, UniProt O60673)
POLD1 (DNA polymerase delta catalytic subunit, UniProt P28340)
POLD2 (DNA polymerase delta subunit 2, UniProt P49005)
POLD3 (DNA polymerase delta subunit 3, UniProt Q15054)
POLD4 (DNA polymerase delta subunit 4, UniProt Q9HCU8)

hu.MAP: huMAP3_04554.1
Evidence: machine learning method evidence used in automatic assertion (ECO:0008004)